Organism: Tenacibaculum singaporense. Proteins placed by automatic annotation (unreviewed entries).

Sub-pathway: phenylpyruvate from prephenate
Step 1 of 1: prephenate dehydratase (EC 4.2.1.51). Genes: D6T69_15595 (A0A3S8RAX9)
  prephenate + H(+) = 3-phenylpyruvate + CO2 + H2O [RHEA:21648]

Pathway: L-phenylalanine biosynthesis (amino-acid biosynthesis) in Tenacibaculum singaporense.
